Pathway: Ribosome - Rhizoctonia solani
KEGG pathway rsx03010
Organism: Rhizoctonia solani (Eukaryotes > Fungi > Basidiomycetes > Agaricomycetes)
Derived from the reference map by orthology, which does not show that the pathway is active here.
Only part of this genome's gene assignments is listed here.
Class: Genetic Information Processing > Translation

Genes
  RhiXN_11472: ribosomal protein L1p/L10e family [K02863]
  RhiXN_00714: ribosomal protein L13e [K02873]
  RhiXN_08632: ribosomal protein L14 [K02875]
  RhiXN_08318: ribosomal proteins 50S-L18Ae/60S-L20/60S-L18A [K02882]
  RhiXN_02126: ribosomal protein L19e [K02885]
  RhiXN_09624: ribosomal protein L21e [K02889]
  RhiXN_04335: ribosomal protein L22p/L17e [K02890]
  RhiXN_09064: ribosomal protein L23, N-terminal domain [K02893]
  RhiXN_06054: ribosomal protein L14p/L23e [K02894]
  RhiXN_01868: ribosomal proteins L26 eukaryotic, L24P archaeal [K02898]
  RhiXN_06391: ribosomal L27e protein family [K02901]
  RhiXN_09622: ribosomal L28e protein family [K02903]
  RhiXN_05134: ribosomal protein L37e [K02922]
  RhiXN_04508: ribosomal large subunit proteins 60S L5, and 50S L18 [K02932]
  RhiXN_05957: ribosomal protein L7Ae/L30e/S12e/Gadd45 family [K02936]
  RhiXN_00820: ribosomal S17 N-terminal [K02949]
  RhiXN_06495: ribosomal protein S16 [K02959]
  RhiXN_00345: ribosomal protein S9/S16 [K02960]
  RhiXN_10862: ribosomal S17 [K02962]
  RhiXN_01629: ribosomal protein S19 [K02965]
  RhiXN_06533: ribosomal protein S12/S23 [K02973]
  RhiXN_00083: ribosomal protein S24e [K02974]
  RhiXN_05424: ubiquitin family protein [K02977]
  RhiXN_01905: ribosomal protein S27 [K02978]
  RhiXN_09749: ribosomal protein S28e [K02979]
  RhiXN_00871: ribosomal S3Ae family [K02984]
  RhiXN_10015: ribosomal protein S3, C-terminal domain [K02985]
  RhiXN_05270: ribosomal family S4e [K02987]
  RhiXN_09625: 40S ribosomal protein S9-A [K02997]
  RhiXN_06584: ribosomal protein S2 [K02998]
  RhiXN_03431: RF-1 domain protein [K15033; EC 3.1.1.29]
  RhiXN_01455: Mitochondrial ribosomal subunit S27 [K17411]
  RhiXN_09688: Mitochondrial ribosomal subunit protein [K17413]
  RhiXN_04298: ribosomal protein S21 [K17415]
  RhiXN_01829: ribosomal L51/s25/CI-B8 domain-containing protein [K17424]
